UMP biosynthesis via de novo pathway in Escherichia coli S88

Class: Pyrimidine metabolism. Proteins placed by automatic annotation (unreviewed entries).

Sub-pathway: (S)-dihydroorotate from bicarbonate
Step 1 of 3: carbamoyl-phosphate synthase (glutamine-hydrolyzing) (EC 6.3.5.5); glutaminase (EC 3.5.1.2). Genes: carA (ECS88_0032, B7MAF3)
  hydrogencarbonate + L-glutamine + 2 ATP + H2O = carbamoyl phosphate + L-glutamate + 2 ADP + phosphate + 2 H(+) [RHEA:18633]
  L-glutamine + H2O = L-glutamate + NH4(+) [RHEA:15889]
Step 1 of 3: carbamoyl-phosphate synthase (glutamine-hydrolyzing) (EC 6.3.5.5); carbamoyl-phosphate synthase (ammonia) (EC 6.3.4.16). Genes: carB (ECS88_0033, B7MAF4)
  hydrogencarbonate + L-glutamine + 2 ATP + H2O = carbamoyl phosphate + L-glutamate + 2 ADP + phosphate + 2 H(+) [RHEA:18633]
  hydrogencarbonate + NH4(+) + 2 ATP = carbamoyl phosphate + 2 ADP + phosphate + 2 H(+) [RHEA:18029]
